Chromatin organisation > DNA methylation > RNA-independent DNA methylation > BRAT1-BRP1 anti-silencing regulator complex > component BRP1
Daucus carota, MapMan bin assignment (PLAZA 5.0)

Identifier: 12.5.2.6.2
Parent bin: Chromatin organisation > DNA methylation > RNA-independent DNA methylation > BRAT1-BRP1 anti-silencing regulator complex

Genes assigned to this bin (1):
- DCAR_013128
